Pdigitatum (Penicillium-GEMs): Reactions with no subsystem (part 5 of 5)
Organism: Penicillium digitatum
954 reactions and 644 genes.

756. hydrogen-peroxide:hydrogen-peroxide oxidoreductase (r0733)
   2 hydrogen peroxide → oxygen + 2 H2O  (CCO-PERI-BAC)
   Genes: 2199

757. no name ENZRXN-18184 (RXN-11698)
   a farnesylated protein that ends with a CAAX sequence + H2O → a [protein] C-terminal S-farnesyl-L-cysteine + H+ + a peptide  (CCO-CYTOSOL)
   Genes: 665

758. no name ENZRXN-13307 (2.1.1.100-RXN)
   a [protein] C-terminal S-farnesyl-L-cysteine + S-adenosyl-L-methionine → S-adenosyl-L-homocysteine + a [protein] C-terminal S-farnesyl-L-cysteine methyl ester  (CCO-CYTOSOL)
   Genes: 3100

759. no name ASPARAGHYDA-ENZRXN (ASPARAGHYD-RXN_1)
   L-asparagine + H2O → ammonium + L-aspartate  (CCO-PERI-BAC)
   Genes: 8609 or 8610 or 9096

760. acetyl-CoA C-acyltransferase (r0990)
   3-oxopentadecanoyl-CoA + CoA → acetyl-CoA + 6-trans-tridecenoyl-CoA  (CCO-PERI-BAC)
   Genes: 5144 or 7579

761. peroxisomal fatty-acyl coenzyme A oxidase (r0991)
   oxygen + 6-trans-tridecenoyl-CoA → hydrogen peroxide + 2-trans-6-trans-tridecadienoyl-CoA  (CCO-PERI-BAC)
   Genes: 8296

762. enoyl-CoA hydratase (r0992)
   2-trans-6-trans-tridecadienoyl-CoA + H2O → (3R)-hydroxy, 6-trans-tridecenoyl-CoA  (CCO-PERI-BAC)
   Genes: 2197

763. no name RXN-11754 (RXN-11754)
   a 2-methoxy-6-all-trans-polyprenyl-1,4-benzoquinol + S-adenosyl-L-methionine → H+ + a 6-methoxy-3-methyl-2-all-trans-polyprenyl-1,4-benzoquinol + S-adenosyl-L-homocysteine  (CCO-CYTOSOL)
   Genes: 8581

764. C-4 methyl sterol oxidase (r1130)
   oxygen + episterol + NADPH → ergosta-5,7,24(28)-trien-3beta-ol + 2 H2O + NADP+  (CCO-CYTOSOL)
   Genes: 1501

765. no name ENZRXN3O-233 (RXN3O-227)
   H+ + NADPH + oxygen + ergosta-5,7,24(28)-trien-3beta-ol → ergosta-5,7,22,24(28)-tetraen-3-beta-ol + 2 H2O + NADP+  (CCO-CYTOSOL)
   Genes: 4495

766. no name _3.4.14.5-RXN (3.4.14.5-RXN)
   H2O + a polypeptide → a dipeptide + a peptide  (CCO-CYTOSOL)
   Genes: 8987

767. nucleoside triphosphatase (r0441)
   3 H2O + GTP → guanosine + 3 phosphate  (CCO-CYTOSOL)
   Genes: 3733

768. no name ENZRXN-21881 (RXN-14687)
   (S)-3-chloro-1-phenyl-1-propanol + NADP+ ⇌ H+ + NADPH + 3-chloro-1-phenyl-1-propanone  (CCO-CYTOSOL)
   Genes: 2259 or 338

769. no name ENZRXN-21364 (RXN-14129)
   H+ + H2O + 5-fluorocytosine ⇌ 5-fluorouracil + ammonium  (CCO-CYTOSOL)
   Genes: 4369

770. no name TARTRATE-DECARBOXYLASE-RXN (TARTRATE-DECARBOXYLASE-RXN)
   L-tartrate + H+ ⇌ D-glycerate + CO2  (CCO-CYTOSOL)
   Genes: 2185

771. no name ENZRXN66-1549 (HEXOKINASE-RXN)
   a D-hexose + ATP ⇌ ADP + H+ + D-hexose 6-phosphate  (CCO-CYTOSOL)
   Genes: 8075

772. no name ENZRXN-18741 (THIOL-OXIDASE-RXN)
   oxygen + 2 R'C(R)SH → hydrogen peroxide + R'C(R)S-S(R)CR'  (CCO-CYTOSOL)
   Genes: 7378

773. 1,4-alpha-D-glucan glucanohydrolase (r0216)
   H2O + starch → alpha-D-glucopyranose  (CCO-CYTOSOL)
   Genes: 4744

774. no name ENZRXN-20456 (RXN-13451_2)
   H+ + a very-long-chain 2,3,4-saturated fatty acyl CoA + an oxidized electron-transfer flavoprotein ⇌ a very-long-chain trans-2,3-dehydroacyl-CoA + a reduced electron-transfer flavoprotein  (CCO-IN)
   Genes: 342

775. no name RXN-13754 (RXN-13754)
   2 S-adenosyl-L-methionine + C30 botryococcene → 3,20-dimethyl-1,2,21,22-tetradehydro-2,3,20,21-tetrahydrobotryococcene + 2 S-adenosyl-L-homocysteine + 2 H+  (CCO-CYTOSOL)
   Genes: 4103

776. no name ENZRXN-21879 (RXN-14686)
   2 NADP+ + (2S,5S)-hexanediol ⇌ 2 H+ + 2,5-hexanedione + 2 NADPH  (CCO-CYTOSOL)
   Genes: 2259 or 338

777. no name ENZRXN66-4291 (RXN-4142)
   NAD+ + a fatty aldehyde + H2O → 2 H+ + a fatty acid + NADH  (CCO-CYTOSOL)
   Genes: 2048

778. no name PHOSPHORYLASE-PHOSPHATASE-RXN (PHOSPHORYLASE-PHOSPHATASE-RXN)
   a phosphorylase a + 4 H2O → a phosphorylase b + phosphate  (CCO-CYTOSOL)
   Genes: 6047

779. no name ENZRXN66-775 (ACYLAMINOACYL-PEPTIDASE-RXN)
   an N-acylated peptide + H2O → an N-acylated amino acid + H+ + a peptide  (CCO-CYTOSOL)
   Genes: 3025

780. no name TREHALAPERI-ENZRXN (TREHALA-RXN_1)
   alpha,alpha-trehalose + H2O → beta-D-glucopyranose + alpha-D-glucopyranose  (CCO-PERI-BAC)
   Genes: 6935

781. acetyl-CoA C-acyltransferase (r0980)
   CoA + 3-oxoicosanoyl-CoA → stearoyl-CoA + acetyl-CoA  (CCO-PERI-BAC)
   Genes: 5144 or 7579

782. peroxisomal fatty-acyl coenzyme A oxidase (r0973)
   oxygen + stearoyl-CoA → trans-octadec-2-enoyl-CoA + hydrogen peroxide  (CCO-PERI-BAC)
   Genes: 8296

783. enoyl-CoA hydratase (r0975)
   trans-octadec-2-enoyl-CoA + H2O → (S)-3-hydroxy-stearoyl-CoA  (CCO-PERI-BAC)
   Genes: 2197

784. no name DIMETHYLGLYCINE-OXIDASE-RXN (DIMETHYLGLYCINE-OXIDASE-RXN)
   dimethylglycine + H2O + oxygen → formaldehyde + sarcosine + hydrogen peroxide  (CCO-CYTOSOL)
   Genes: 3091

785. no name ENZRXN-19347 (RXN-12497)
   mitochondrial tRNA uridine 27/28 ⇌ mitochondrial tRNA pseudouridine 27/28  (CCO-CYTOSOL)
   Genes: 3097

786. no name RXN-18031 (RXN-18031)
   carbonic acid ⇌ H+ + hydrogencarbonate  (CCO-CYTOSOL)

787. no name ENZRXN-20077 (RXN-12893)
   hydrogencarbonate + 3 H+ + cyanate → ammonium + 2 CO2  (CCO-CYTOSOL)
   Genes: 8750

788. no name ENZRXN3O-11522 (RXN-15844)
   a cytosine2278 in 25S rRNA + S-adenosyl-L-methionine → H+ + S-adenosyl-L-homocysteine + a 5-methylcytosine2278 in 25S rRNA  (CCO-CYTOSOL)
   Genes: 7324

789. no name ENZRXN-19342 (RXN-11839)
   a uridine55 in tRNA → a pseudouridine55 in tRNA  (CCO-CYTOSOL)
   Genes: 1757 or 8197

790. no name RXN-16317 (RXN-16317)
   a [mitogen-activated protein kinase]-L-tyrosine + ATP ⇌ a [mitogen-activated protein kinase] L-tyrosine phosphate + H+ + ADP  (CCO-CYTOSOL)
   Genes: 5222 or 5607

791. no name ENZRXN0-6436 (THIOESTER-RXN_1)
   H2O + a 2,3,4-saturated fatty acyl CoA → H+ + a 2,3,4-saturated fatty acid + CoA  (CCO-CYTOSOL)
   Genes: 2844

792. acyl-CoA dehydrogenase (r0911)
   FAD + lauroyl-CoA → FADH2 + trans-dodec-2-enoyl-CoA  (CCO-MIT-LUM)
   Genes: 215 or 216

793. phosphatidylglycerol cholinephosphohydrolase (r0310)
   an L-1-phosphatidyl-sn-glycerol + H2O → sn-glycerol 3-phosphate + a 1,2-diacyl-sn-glycerol  (CCO-CYTOSOL)
   Genes: 5057

794. L-arabitol:NADP+ 1-oxidoreductase (r0168)
   alpha-L-arabinofuranose + NADPH → NADP+ + L-arabitol  (CCO-CYTOSOL)
   Genes: 4402

795. raffinose fructohydrolase (r0241)
   raffinose + H2O → melibiose + keto-D-fructose  (CCO-EXTRACELLULAR)
   Genes: 4341

796. C-5 sterol desaturase (ERG3) (r1123)
   oxygen + episterol + NADPH → NADP+ + 2 H2O + ergosta-5,7,24(28)-trien-3beta-ol  (CCO-CYTOSOL)
   Genes: 2585

797. no name ENZRXN-18976 (3.2.1.8-RXN)
   a (1rarr4)-beta-D-xylan + H2O → a (1-4)-beta-D-xylan oligosaccharide  (CCO-CYTOSOL)
   Genes: 7158

798. no name ENZRXN66-2025 (3.2.1.52-RXN)
   an N-acetyl-beta-D-hexosaminide + H2O → an alcohol + an N-acetyl-beta-D-hexosamine  (CCO-CYTOSOL)
   Genes: 41

799. no name ENZRXN-17160 (RXN-10774)
   H2O + 5',5'''-diadenosine pentaphosphate ⇌ H+ + AMP + adenosine tetraphosphate  (CCO-CYTOSOL)
   Genes: 3644

800. no name ENZRXN-16787 (2.6.1.64-RXN)
   L-glutamine + 2-oxo-3-phenylpropanoate ⇌ 2-oxoglutaramate + L-phenylalanine  (CCO-CYTOSOL)
   Genes: 8489

801. 2-amino-4-hydroxy-6-(erythro-1,2,3-trihydroxypropyl)dihydropteridine triphosphate phosphohydrolase (alkaline optimum) (r0137)
   7,8-dihydroneopterin 3'-triphosphate → 3 phosphate + 7,8-dihydroneopterin  (CCO-CYTOSOL)
   Genes: 8479

802. aldehyde dehydrogenase (NAD+) (r0612)
   NAD+ + 1-propanal + H2O ⇌ propanoate + NADH  (CCO-CYTOSOL)
   Genes: 6442

803. hydrogen-peroxide:hydrogen-peroxide oxidoreductase (r0736)
   2 hydrogen peroxide → 2 H2O + oxygen  (CCO-EXTRACELLULAR)
   Genes: 1569 or 1571

804. L-threonine:tRNA(Thr) ligase (AMP-forming) (r0778)
   ATP + transfer RNA + L-threonine → AMP + an L-threonyl-[tRNAthr] + diphosphate  (CCO-MIT-LUM)
   Genes: 7285

805. L-homoserine:NAD+ oxidoreductase (r0622)
   L-aspartate-semialdehyde + NADH → L-homoserine + NAD+  (CCO-CYTOSOL)
   Genes: 7923

806. retinyl-palmitate esterase (RETINYL-PALMITATE-ESTERASE-RXN)
   all-trans-retinyl palmitate + H2O → H+ + a retinol + palmitate  (CCO-CYTOSOL)
   Genes: 4051 or 4250 or 430 or 5987

807. NADPH:oxygen oxidoreductase (r0124)
   oxygen + NADPH → NADP+ + hydrogen peroxide  (CCO-CYTOSOL)
   Genes: 7127

808. no name ENZRXN66-2528 (GAMMA-GLUTAMYLTRANSFERASE-RXN_1)
   an amino acid + a 5-L-glutamyl-[peptide] ⇌ a peptide + a 5-L-glutamyl-amino acid  (CCO-PERI-BAC)
   Genes: 4157

809. no name ENZRXN0-6430 (RXN0-5292_1)
   H2O + dCMP → phosphate + 2'-deoxycytidine  (CCO-PERI-BAC)
   Genes: 7203 or 7204

810. no name _3.1.2.22-RXN (3.1.2.22-RXN)
   H2O + a palmitoylated protein → a protein + palmitate  (CCO-CYTOSOL)
   Genes: 1463

811. no name _3.4.24.37-RXN (3.4.24.37-RXN)
   H2O + a protein → a peptide  (CCO-CYTOSOL)
   Genes: 8255

812. no name _3.4.23.27-RXN (3.4.23.27-RXN)
   a protein + H2O → a peptide  (CCO-CYTOSOL)
   Genes: 654 or 8321

813. no name _3.4.23.3-RXN (3.4.23.3-RXN)
   H2O + a protein → a peptide  (CCO-CYTOSOL)
   Genes: 740

814. no name _3.4.23.1-RXN (3.4.23.1-RXN)
   a protein + H2O → a peptide  (CCO-CYTOSOL)
   Genes: 740

815. no name _3.4.21.61-RXN (3.4.21.61-RXN)
   a protein + H2O → a peptide  (CCO-CYTOSOL)
   Genes: 7001

816. no name _3.4.24.11-RXN (3.4.24.11-RXN)
   a protein + H2O → a peptide  (CCO-CYTOSOL)
   Genes: 6066

817. no name ENZRXN0-4564 (3.4.21.92-RXN)
   a protein + H2O → a peptide  (CCO-CYTOSOL)
   Genes: ((1308)) or ((1308) and (2138))

818. no name _3.4.11.21-RXN (3.4.11.21-RXN)
   H2O + a protein → a peptide  (CCO-CYTOSOL)
   Genes: 1306

819. no name _3.4.21.63-RXN (3.4.21.63-RXN)
   a protein + H2O → a peptide  (CCO-CYTOSOL)
   Genes: 4736

820. no name _3.4.23.19-RXN (3.4.23.19-RXN)
   H2O + a protein → a peptide  (CCO-CYTOSOL)
   Genes: 2894 or 3468

821. no name _3.4.24.49-RXN (3.4.24.49-RXN)
   H2O + a protein → a peptide  (CCO-CYTOSOL)
   Genes: 8485

822. no name _3.4.23.25-RXN (3.4.23.25-RXN)
   a protein + H2O → a peptide  (CCO-CYTOSOL)
   Genes: 7852

823. no name _3.4.25.1-RXN (3.4.25.1-RXN)
   H2O + a protein → a peptide  (CCO-CYTOSOL)
   Genes: 3894 or 4168 or 4571 or 5152 or 8262 or 8560

824. no name _3.4.23.18-RXN (3.4.23.18-RXN)
   H2O + a protein → a peptide  (CCO-CYTOSOL)
   Genes: 104

825. no name ENZRXN0-4263 (3.4.21.53-RXN)
   a protein + H2O → a peptide  (CCO-CYTOSOL)
   Genes: 1828 or 3729

826. no name _3.4.24.73-RXN (3.4.24.73-RXN)
   H2O + a protein → a peptide  (CCO-CYTOSOL)
   Genes: 8485

827. no name _3.4.24.15-RXN (3.4.24.15-RXN)
   a protein + H2O → a peptide  (CCO-CYTOSOL)
   Genes: 8255

828. no name _3.4.11.22-RXN (3.4.11.22-RXN)
   H2O + a protein → a standard alpha amino acid + a peptide  (CCO-CYTOSOL)
   Genes: 2677

829. glycine:lipoylprotein oxidoreductase (decarboxylating and acceptor-aminomethylating) (r0634)
   glycine + a [glycine-cleavage complex H protein] N6-lipoyl-L-lysine → CO2 mitochondrial + a [glycine-cleavage complex H protein] N6-aminomethyldihydrolipoyl-L-lysine  (CCO-MIT-LUM)
   Genes: 5415

830. myo-Inositol-hexakisphosphate 3-phosphohydrolase (r0534)
   phytate → 6 phosphate + myo-inositol  (CCO-CYTOSOL)
   Genes: 4530

831. no name _2.7.1.109-RXN (2.7.1.109-RXN)
   a 3-hydroxy-3-methylglutaryl-CoA reductase + ATP ⇌ a 3-hydroxy-3-methylglutaryl-CoA reductase-phosphate + ADP  (CCO-CYTOSOL)
   Genes: 9048

832. no name ENZRXN-19337 (RXN-12503)
   H+ + 5'-phospho-ribonucleotide-[tRNAHis] + ATP → 5'-(5'-diphosphoadenosine)-ribonucleotide-[tRNAHis] + diphosphate  (CCO-CYTOSOL)
   Genes: 5270

833. no name ENZRXN-19336 (RXN-12504)
   5'-(5'-diphosphoadenosine)-ribonucleotide-[tRNAHis] + GTP → AMP + 5'-triphospho-guanosine-ribonucleotide-[tRNAHis] + H+  (CCO-CYTOSOL)
   Genes: 5270

834. no name ENZRXN3DJ-2263 (CERAMIDASE-RXN)
   H2O + a (4E)-sphing-4-enine ceramide → a fatty acid + sphingosine  (CCO-CYTOSOL)
   Genes: 5586

835. L-aspartate:tRNA(Asp) ligase (AMP-forming) (r0765)
   ATP + L-aspartate + transfer RNA → an L-aspartyl-[tRNAAsn] + AMP + diphosphate  (CCO-MIT-LUM)
   Genes: 934

836. D-arabinose:NADP+ 1-oxidoreductase (r0170)
   no name D-arabinofuranose + NADP+ → D-arabinono-1,4-lactone + NADPH  (CCO-CYTOSOL)
   Genes: 2272

837. no name ENZRXN0-8169 (RXN0-5185_2)
   D-gluconate 6-phosphate + H2O → phosphate + D-gluconate  (CCO-CYTOSOL)
   Genes: 4520

838. no name ENZRXN-19707 (3.2.1.106-RXN)
   Glc3Man9GlcNAc2 + H2O → Glc2Man9GlcNAc2 + D-glucopyranose  (CCO-CYTOSOL)
   Genes: 3801

839. carnitine O-acetyltransferase (r1062)
   hexanoyl-CoA + L-carnitine ⇌ hexanoylcarnitine + CoA  (CCO-MIT-LUM)
   Genes: 8085

840. 3-hydroxy-2-methylpropanoate:NAD+ oxidoreductase (r0681)
   NAD+ + (S)-3-hydroxy-isobutanoate ⇌ (S)-methylmalonate-semialdehyde + NADH  (CCO-MIT-LUM)
   Genes: 360

841. no name ENZRXN-18925 (RXN-12265)
   fumonisin B1 + 2 H2O → 2 H+ + aminopentol + 2 propane-1,2,3-tricarboxylate  (CCO-CYTOSOL)
   Genes: 4051 or 6463

842. no name _3.4.14.9-RXN (3.4.14.9-RXN)
   a polypeptide + H2O → a tripeptide + a peptide  (CCO-CYTOSOL)
   Genes: 6370

843. no name INORGPYROPHOSPHAT-ENZRXN (INORGPYROPHOSPHAT-RXN_2)
   diphosphate + H2O → H+ + phosphate  (CCO-PERI-BAC)
   Genes: 1293

844. no name ENZRXN-20093 (RXN-13138)
   a reduced putidaredoxin + NAD+ ⇌ an oxidized putidaredoxin + H+ + NADH  (CCO-CYTOSOL)
   Genes: 1106

845. no name RXN-14906 (RXN-14906)
   ATP + a [protein]-L-threonine ⇌ ADP + a [protein] L-threonine phosphate + H+  (CCO-CYTOSOL)
   Genes: 1629 or 9026

846. no name ENZRXN-2003 (RXN0-2584)
   H2O + a uracil in DNA → an apyrimidinic site in DNA + uracil  (CCO-CYTOSOL)
   Genes: 4040

847. no name ENZRXN0-7785 (RXN-14074)
   GTP + AMP ⇌ ADP + GDP  (CCO-CYTOSOL)
   Genes: 3003 or 3603

848. ATP:D-fructose 6-phosphotransferase (r0179)
   ATP + keto-D-fructose → ADP + beta-D-fructofuranose 6-phosphate  (CCO-CYTOSOL)
   Genes: 8074 or 8075

849. lactose galactohydrolase (r0240)
   H2O + alpha-lactose → alpha-D-glucopyranose + beta-D-galactose  (CCO-CYTOSOL)
   Genes: 2876 or 4152 or 5329 or 5492

850. no name ENZRXN0-7734 (RXN-14142_2)
   H2O + dGMP → phosphate + 2'-deoxyguanosine  (CCO-PERI-BAC)
   Genes: 7203 or 7204

851. no name ENZRXN0-7211 (PROTOHEMEFERROCHELAT-RXN_1)
   protoporphyrin IX + Fe+2 mit → PROTOHEME_CCO-MIT-LUM no name + 2 H+  (CCO-MIT-LUM)

852. no name (r0479)
   PROTOHEME_CCO-MIT-LUM no name → heme o  (CCO-MIT-LUM)

853. cytochrome oxidase assembly factor COX15 (r0480)
   heme o → CPD-13734_CCO-MIT-LUM no name  (CCO-MIT-LUM)

854. no name ENZRXN0-7780 (4.2.99.18-RXN)
   a DNA containing an apurinic/apyrimidinic site ⇌ a 5'-phospho-[DNA] + a 3'-terminal unsaturated sugar + H+  (CCO-CYTOSOL)
   Genes: 6824

855. no name ENZRXN-24989 (DNA-LIGASE-ATP-RXN)
   ATP + a 5'-phospho-[DNA] + a [DNA]-3'-hydroxyl → AMP + diphosphate + DNAn  (CCO-CYTOSOL)
   Genes: 3026

856. no name ENZRXN-22112 (3.2.1.40-RXN)
   an alpha L-rhamnoside + H2O → beta-L-rhamnopyranose + a non rhamnosylated rhamnosyl acceptor  (CCO-CYTOSOL)
   Genes: 5051

857. no name _3.5.1.52-RXN (3.5.1.52-RXN)
   H2O + a [protein]-N4-(N-acetyl-beta-D-glucosaminyl)-L-asparagine ⇌ N-acetyl-beta-glucosaminylamine + a [protein]-L-aspartate + H+  (CCO-CYTOSOL)
   Genes: 5676

858. no name RXN-11963 (RXN-11963)
   isopentenyl diphosphate + (2E,6E)-farnesyl diphosphate ⇌ diphosphate + a di-trans, poly-cis-polyisoprenyl diphosphate  (CCO-CYTOSOL)
   Genes: 8535

859. no name RXN-11580 (RXN-11580)
   a uridine2791 in 21S rRNA + S-adenosyl-L-methionine → S-adenosyl-L-homocysteine + H+ + a 2'-O-methyluridine2791 in 21S rRNA  (CCO-CYTOSOL)
   Genes: 4030

860. no name ENZRXN-7362 (2.7.8.15-RXN)
   a dolichyl phosphate + UDP-N-acetyl-alpha-D-glucosamine → N-acetyl-alpha-D-glucosaminyl-diphosphodolichol + UMP  (CCO-CYTOSOL)
   Genes: 5131

861. no name DISULFOXRED-ENZRXN (DISULFOXRED-RXN_2)
   a protein with reduced sulfide groups ⇌ a protein with oxidized disulfide bonds  (CCO-CYTOSOL)
   Genes: 3728

862. no name ENZRXN3O-11523 (RXN-15845)
   a uracil2843 in 25S rRNA + S-adenosyl-L-methionine → an N3-methyluracil2843 in 25S rRNA + H+ + S-adenosyl-L-homocysteine  (CCO-CYTOSOL)
   Genes: 7539

863. no name ENZRXN-12099 (L-IDITOL-2-DEHYDROGENASE-RXN)
   L-iditol + NAD+ ⇌ keto-L-sorbose + H+ + NADH  (CCO-CYTOSOL)
   Genes: 5310

864. D-sorbitol dehydrogenase (acceptor) (r0177)
   keto-L-sorbose + NADH → NAD+ + D-sorbitol  (CCO-CYTOSOL)
   Genes: 5310

865. no name RXN-17510 (RXN-17510)
   methylglyoxal + oxygen + H2O → hydrogen peroxide + H+ + pyruvate  (CCO-CYTOSOL)

866. no name RXN-14554 (RXN-14554)
   a [protein]-L-cysteine + palmitoyl-CoA → a [protein]-S-palmitoyl-L-cysteine + CoA  (CCO-CYTOSOL)
   Genes: 1252 or 4842 or 8742

867. cellulose 1,4-beta-cellobiosidase (r0202)
   6 cellulose → 2 beta-D-cellobiose + 2 D-glucopyranose  (CCO-EXTRACELLULAR)
   Genes: 5749 or 7341

868. no name ENZRXN0-7737 (RXN-14161_2)
   H2O + dAMP → 2'-deoxyadenosine + phosphate  (CCO-PERI-BAC)
   Genes: 7203 or 7204

869. carnitine O-acetyltransferase (r1083)
   myristoyl-CoA + L-carnitine ⇌ myristoylcarnitine + CoA  (CCO-MIT-LUM)
   Genes: 8085

870. CDP-diacylglycerol:phosphatidylglycerol 3-phosphatidyltransferase (r0301)
   an L-1-phosphatidyl-sn-glycerol + a CDP-diacylglycerol → a cardiolipin + CMP  (CCO-CYTOSOL)
   Genes: 4758

871. no name _12-ALPHA-L-FUCOSIDASE-RXN (12-ALPHA-L-FUCOSIDASE-RXN)
   methyl-2-alpha-L-fucopyranosyl-beta-D-galactoside + H2O → L-fucopyranose + methyl-beta-D-galactoside  (CCO-CYTOSOL)
   Genes: 7909

872. S-methyl-5-thio-D-ribulose-1-phosphate hydro-lyase (r0608)
   S-methyl-5-thio-alpha-D-ribose 1-phosphate → 5-(methylthio)-2,3-dioxopentyl 1-phosphate + H2O  (CCO-CYTOSOL)
   Genes: 7013

873. no name ENZRXN-21713 (R82-RXN)
   5-(methylthio)-2,3-dioxopentyl 1-phosphate → H+ + 2-HYDROXY-3-KETO-5-METHYLTHIO-1-PHOSPHOP_CCO-CYTOSOL no name  (CCO-CYTOSOL)

874. no name ENZRXN-21714 (R83-RXN)
   2-HYDROXY-3-KETO-5-METHYLTHIO-1-PHOSPHOP_CCO-CYTOSOL no name + H2O → 1,2-dihydroxy-5-(methylthio)pent-1-en-3-one + phosphate  (CCO-CYTOSOL)

875. no name ENZRXN-19865 (RXN-12898)
   (S)-benzoin + NADP+ ⇌ benzil + NADPH + H+  (CCO-CYTOSOL)
   Genes: 5397

876. 1,4-alpha-D-glucan glucohydrolase (r0206)
   H2O + a glycogen → alpha-D-glucopyranose  (CCO-EXTRACELLULAR)
   Genes: 4744

877. L-isoleucine:tRNA(Ile) ligase (AMP-forming) (r0782)
   transfer RNA + ATP + L-isoleucine → AMP + an L-isoleucyl-[tRNAile] + diphosphate  (CCO-MIT-LUM)
   Genes: 1009

878. adenylate kinase (r0376)
   IDP + ADP ⇌ AMP + ITP  (CCO-CYTOSOL)
   Genes: 3603

879. 2-octaprenyl-6-methoxyphenol hydroxylase (r0510)
   oxygen + a 2-methoxy-6-(all-trans-polyprenyl)phenol → 6-methoxy-2-all-trans-octaprenyl-1,4-benzoquinone + H2O  (CCO-CYTOSOL)
   Genes: 7003

880. ubiquinone biosynthesis methyltransferase (r0511)
   S-adenosyl-L-methionine + 6-methoxy-2-all-trans-octaprenyl-1,4-benzoquinone → S-adenosyl-L-homocysteine + 3-methyl-6-methoxy-2-octaprenyl-1,4-benzoquinone  (CCO-CYTOSOL)
   Genes: 8581

881. 2-octaprenyl-3-methyl-6-methoxy-1,4-benzoquinol hydroxylase (r0512)
   oxygen + NADPH + 3-methyl-6-methoxy-2-octaprenyl-1,4-benzoquinone → 3-demethylubiquinol-8 + H2O + NADP+  (CCO-CYTOSOL)
   Genes: 9062

882. no name _2.4.1.198-RXN (2.4.1.198-RXN)
   UDP-N-acetyl-alpha-D-glucosamine + an L-1-phosphatidyl-inositol ⇌ UDP + H+ + a 6-(N-acetyl-D-glucosaminyl)-1-phosphatidyl-1D-myo-inositol  (CCO-CYTOSOL)
   Genes: 7312

883. no name ENZRXN66-19860 (3.1.26.4-RXN)
   a RNA-DNA hybrid + H2O → DNA + a nucleoside 5'-monophosphate  (CCO-CYTOSOL)
   Genes: 3595

884. no name _2.7.11.25-RXN (2.7.11.25-RXN)
   a [MAP kinase kinase]-(L-serine/L-threonine) + ATP ⇌ ADP + H+ + a [MAP kinase kinase] (L-serine/L-threonine) phosphate  (CCO-CYTOSOL)
   Genes: 7630

885. no name _3.4.24.56-RXN (3.4.24.56-RXN)
   H2O + a polypeptide → a peptide  (CCO-CYTOSOL)
   Genes: 4554

886. no name ENZRXN-12522 (1.2.4.4-RXN)
   3-methyl-2-oxobutanoate + H+ + an [apo BCAA dehydrogenase E2 protein] N6-lipoyl-L-lysine → CO2 + an [apo BCAA dehydrogenase E2 protein] N6-S-[2-methylpropanoyl]dihydrolipoyl-L-lysine  (CCO-CYTOSOL)
   Genes: (6640) and (8591)

887. no name RXN-12727 (RXN-12727)
   a uridine38/39 in tRNA ⇌ a pseudouridine38/39 in tRNA  (CCO-CYTOSOL)
   Genes: 1400

888. no name ENZRXN0-6160 (5.99.1.3-RXN)
   ATP + a double stranded DNA ⇌ a negatively supercoiled DNA + ADP + phosphate  (CCO-CYTOSOL)
   Genes: 7168

889. no name ENZRXN0-4041 (5.99.1.2-RXN)
   a negatively supercoiled DNA ⇌ a relaxed DNA  (CCO-CYTOSOL)
   Genes: 5751

890. no name RXN-14264 (RXN-14264)
   FAD + isovaleryl-CoA + H+ ⇌ FADH2 + 3-methylcrotonyl-CoA  (CCO-CYTOSOL)
   Genes: 2448

891. no name ENZRXN-23445 (RXN-12448)
   a secondary alcohol + NAD+ ⇌ a ketone + H+ + NADH  (CCO-CYTOSOL)
   Genes: 2715 or 7256

892. L-leucine:tRNA(Leu) ligase (AMP-forming) (r0784)
   transfer RNA + L-leucine + ATP → AMP + diphosphate + an L-leucyl-[tRNAleu]  (CCO-CYTOSOL)
   Genes: 7034

893. L-arginine:tRNA(Arg) ligase (AMP-forming) (r0769)
   L-arginine + transfer RNA + ATP → AMP + diphosphate + an L-arginyl-[tRNAarg]  (CCO-CYTOSOL)
   Genes: 6511 or 6512

894. L-glutamate:tRNA(Glu) ligase (AMP-forming) (r0772)
   transfer RNA + ATP + L-glutamate → diphosphate + an L-glutamyl-[tRNAGlu] + AMP  (CCO-MIT-LUM)
   Genes: 6694

895. sucrose alpha-glucohydrolase (r0192)
   H2O + sucrose → alpha-D-glucopyranose + keto-D-fructose  (CCO-EXTRACELLULAR)
   Genes: 4341

896. no name ENZRXN66-1475 (CARNITINE-O-ACETYLTRANSFERASE-RXN)
   CoA + O-acetylcarnitine → L-carnitine + acetyl-CoA  (CCO-CYTOSOL)
   Genes: 7615 or 8085

897. carnitine O-acetyltransferase (r1096)
   stearoyl-CoA + L-carnitine ⇌ CoA + stearoylcarnitine  (CCO-CYTOSOL)
   Genes: 7615

898. no name CARNITINE-O-OCTANOYLTRANSFERASE-RXN (CARNITINE-O-OCTANOYLTRANSFERASE-RXN)
   octanoyl-CoA + L-carnitine ⇌ CoA + L-octanoylcarnitine  (CCO-CYTOSOL)
   Genes: 7181 or 7615 or 8085

899. carnitine O-acetyltransferase (r1105)
   propanoyl-CoA + L-carnitine ⇌ CoA + an O-acyl-L-carnitine  (CCO-CYTOSOL)
   Genes: 7615

900. carnitine O-acetyltransferase (r1077)
   L-carnitine + lauroyl-CoA ⇌ CoA + lauroylcarnitine  (CCO-CYTOSOL)
   Genes: 7615

901. carnitine O-acetyltransferase (r1072)
   L-carnitine + decanoyl-CoA ⇌ decanoylcarnitine + CoA  (CCO-CYTOSOL)
   Genes: 7615

902. no name RXN-11758 (RXN-11758)
   a demethylated ubiquinol + S-adenosyl-L-methionine → S-adenosyl-L-homocysteine + an ubiquinol + H+  (CCO-CYTOSOL)
   Genes: 3232

903. no name ENZRXN66-963 (1.5.5.1-RXN)
   a reduced electron-transfer flavoprotein + a ubiquinone ⇌ an oxidized electron-transfer flavoprotein + H+ + an ubiquinol  (CCO-CYTOSOL)
   Genes: 7759

904. no name ENZRXN-5541 (GLUTARYL-COA-DEHYDROGENASE-RXN)
   glutaryl-CoA + an oxidized electron-transfer flavoprotein + 2 H+ ⇌ a reduced electron-transfer flavoprotein + crotonyl-CoA + CO2  (CCO-CYTOSOL)
   Genes: 1231

905. no name ASPARAGHYDA-ENZRXN (ASPARAGHYD-RXN_2)
   L-asparagine + H2O → L-aspartate + ammonium  (CCO-CYTOSOL)
   Genes: 8609 or 8610 or 9096

906. L-aspartate:tRNA(Asp) ligase (AMP-forming) (r0764)
   L-aspartate + ATP + transfer RNA → diphosphate + AMP + an L-aspartyl-[tRNAAsn]  (CCO-CYTOSOL)
   Genes: 6224

907. acyl-CoA dehydrogenase (r0923)
   hexanoyl-CoA + FAD → FADH2 + trans-hex-2-enoyl-CoA  (CCO-MIT-LUM)
   Genes: 215 or 216

908. ATP:AMP phosphotransferase (r0374)
   2 ADP ⇌ AMP + ATP  (CCO-CYTOSOL)
   Genes: 3603

909. no name ENDOPOLYPHOSPHATASE-RXN (ENDOPOLYPHOSPHATASE-RXN)
   H2O + a polyphosphate ⇌ an oligophosphate  (CCO-CYTOSOL)
   Genes: 563

910. electron-transferring-flavoprotein dehydrogenase (r0126)
   FADH2 + ubiquinone → an ubiquinol + FAD  (CCO-MIT-LUM)
   Genes: 7759

911. ubiquinol oxidase (mitochondrial alternative oxidase (aox)) (r0116)
   an ubiquinol + 0.5 O2 mitochondrial → Water mitochondrion + ubiquinone  (CCO-MIT-LUM)
   Genes: 8720

912. no name ENZRXN0-3781 (RXN-11841)
   a uridine13 in tRNA → a pseudouridine13 in tRNA  (CCO-CYTOSOL)
   Genes: 2871

913. no name ENZRXN-19298 (3.4.24.64-RXN)
   H2O + a mitochondrial preprotein including a mitochondrial targeting sequence → a processed mitochondrial protein + a peptide  (CCO-CYTOSOL)
   Genes: (5326) and (7747)

914. NAD-dependent alcohol dehydrogenase (r0255)
   D-glyceraldehyde + NADH → NAD+ + glycerol  (CCO-CYTOSOL)
   Genes: 2715 or 7256

915. L-tyrosine:tRNA(Tyr) ligase (AMP-forming) (r0789)
   transfer RNA + ATP + L-tyrosine → diphosphate + an L-tyrosyl-[tRNAtyr] + AMP  (CCO-MIT-LUM)
   Genes: 922 or 923

916. L-tyrosine:tRNA(Tyr) ligase (AMP-forming) (r0788)
   ATP + transfer RNA + L-tyrosine → an L-tyrosyl-[tRNAtyr] + diphosphate + AMP  (CCO-CYTOSOL)
   Genes: 2428

917. no name CINNAMYL-ALCOHOL-DEHYDROGENASE-RXN (CINNAMYL-ALCOHOL-DEHYDROGENASE-RXN)
   cinnamyl alcohol + NADP+ ⇌ NADPH + cinnamaldehyde + H+  (CCO-CYTOSOL)
   Genes: 4257

918. no name _3.4.11.19-RXN (3.4.11.19-RXN)
   H2O + a peptide with an N-terminal D-amino acid → a peptide + a D-amino acid + H+  (CCO-CYTOSOL)
   Genes: 5145

919. no name DISULFOXRED-ENZRXN (DISULFOXRED-RXN_1)
   a protein with reduced sulfide groups ⇌ a protein with oxidized disulfide bonds  (CCO-PERI-BAC)
   Genes: 3728

920. no name ENZRXN0-3941 (3.4.21.89-RXN)
   a peptide with a leader sequence + H2O → a peptide + a leader sequence  (CCO-CYTOSOL)
   Genes: 6101

921. no name ENZRXN0-7677 (RXN-14283)
   maltoheptaose + H2O → maltohexaose + D-glucopyranose  (CCO-CYTOSOL)
   Genes: 3234

922. no name ENZRXN0-7676 (RXN-14282)
   maltohexaose + H2O → D-glucopyranose + maltopentaose  (CCO-CYTOSOL)
   Genes: 3234

923. no name ENZRXN0-7675 (RXN-14281)
   H2O + maltopentaose → D-glucopyranose + maltotetraose  (CCO-CYTOSOL)
   Genes: 3234

924. no name _2.1.1.136-RXN (2.1.1.136-RXN)
   S-adenosyl-L-methionine + 2,4,6-trichlorophenol → S-adenosyl-L-homocysteine + trichloroanisole  (CCO-CYTOSOL)
   Genes: 6777

925. no name ENZRXN0-8169 (RXN0-5185_1)
   H2O + D-gluconate 6-phosphate → D-gluconate + phosphate  (CCO-PERI-BAC)
   Genes: 4520

926. no name ENZRXN-20097 (LACCASE-RXN)
   oxygen + 4 a benzenediol → 4 a benzosemiquinone + 2 H2O  (CCO-CYTOSOL)
   Genes: 1720 or 2497 or 8341

927. chitin amidohydrolase (r0326)
   H2O + chitin → chitosan + acetate  (CCO-EXTRACELLULAR)
   Genes: 5031

928. chitosan N-acetylglucosaminohydrolase (r0332)
   chitosan + H2O → D-glucosamine  (CCO-EXTRACELLULAR)
   Genes: 3687

929. no name APIOSE-1-REDUCTASE-RXN (APIOSE-1-REDUCTASE-RXN)
   NAD+ + D-Apiitol ⇌ D-apiose + H+ + NADH  (CCO-CYTOSOL)
   Genes: 3347

930. no name ENZRXN-24400 (RXN-17184)
   4 (R)-methylmalonyl-CoA + stearoyl-CoA + 8 NADPH + a mycocerosic acid synthase + 12 H+ ⇌ 4 CO2 + 8 NADP+ + 5 CoA + C30-mycocerosyl-[mycocerosic acid synthase] + 4 H2O  (CCO-CYTOSOL)
   Genes: 173

931. L-proline:NADP+ 5-oxidoreductase (r0579)
   NADPH + (S)-1-pyrroline-5-carboxylate → L-proline + NADP+  (CCO-CYTOSOL)
   Genes: 4464

932. L-proline:tRNA(Pro) ligase (AMP-forming) (r0770)
   transfer RNA + ATP + L-proline → AMP + diphosphate + an L-prolyl-[tRNApro]  (CCO-CYTOSOL)
   Genes: 602

933. 1-phosphatidyl-D-myo-inositol inositolphosphohydrolase (r0311)
   an L-1-phosphatidyl-inositol + H2O → a 1,2-diacyl-sn-glycerol + 1D-myo-inositol 1-monophosphate  (CCO-CYTOSOL)
   Genes: 5057

934. no name CHOLINESTERASE-RXN (CHOLINESTERASE-RXN)
   H2O + an acylcholine → H+ + choline + a carboxylate  (CCO-CYTOSOL)
   Genes: 4250

935. no name CHORPYRLY-RXN (CHORPYRLY-RXN)
   chorismate → 4-hydroxybenzoate_CCO-CYTOSOL + pyruvate  (CCO-CYTOSOL)
   Genes: unknown gene

936. no name 2.1.1.114-RXN (2.1.1.114-RXN)
   3-HEXAPRENYL-45-DIHYDROXYBENZOATE_CCO-CYTOSOL + S-adenosyl-L-methionine → 3-HEXAPRENYL-4-HYDROXY-5-METHOXYBENZOATE_CCO-CYTOSOL + S-adenosyl-L-homocysteine  (CCO-CYTOSOL)
   Genes: unknown gene

937. no name RXN3O-102 (RXN3O-102)
   2-HEXAPRENYL-3-METHYL-5-HYDROXY-6-METHOX_CCO-CYTOSOL + S-adenosyl-L-methionine → UBIQUINOL-30_CCO-CYTOSOL + S-adenosyl-L-homocysteine  (CCO-CYTOSOL)
   Genes: unknown gene

938. no name _2.7.4.10-RXN (2.7.4.10-RXN)
   AMP + a nucleoside triphosphate ⇌ a nucleoside diphosphate + ADP  (CCO-CYTOSOL)
   Genes: 3003

939. no name ENZRXN3O-10724 (NUCLEOSIDE-DIP-KIN-RXN)
   ATP + a nucleoside diphosphate ⇌ a nucleoside triphosphate + ADP  (CCO-CYTOSOL)
   Genes: 4649

940. no name _3.1.3.43-RXN (3.1.3.43-RXN)
   a phosphorylated pyruvate dehydrogenase + H2O → a pyruvate dehydrogenase + phosphate  (CCO-CYTOSOL)
   Genes: 5544

941. no name ENZRXN-22258 (2.7.11.2-RXN)
   ATP + a pyruvate dehydrogenase ⇌ ADP + a phosphorylated pyruvate dehydrogenase  (CCO-CYTOSOL)
   Genes: 8793

942. no name ENZRXN0-7734 (RXN-14142_1)
   H2O + dGMP → phosphate + 2'-deoxyguanosine  (CCO-CYTOSOL)
   Genes: 7203 or 7204

943. no name ENZRXN-21352 (RXN-14098)
   UTP + 2'-deoxyguanosine ⇌ H+ + UDP + dGMP  (CCO-CYTOSOL)

944. no name ENZRXN-23568 (RXN-16374)
   oxygen + 2 a ferrocytochrome b5 + a (4E)-sphing-4-enine ceramide + 2 H+ → 2 H2O + 2 a ferricytochrome b5 + a (4E,8E)-sphinga-4,8-dienine ceramide  (CCO-CYTOSOL)
   Genes: 1854 or 4871

945. no name ENZRXN66-2556 (CYTOCHROME-B5-REDUCTASE-RXN)
   NADH + a ferricytochrome b5 ⇌ a ferrocytochrome b5 + H+ + NAD+  (CCO-CYTOSOL)
   Genes: 4424 or 6509

946. no name ENZRXN-23297 (RXN-16040)
   2 H+ + a [glycerolipid]-gamma-linolenate + 2 a ferrocytochrome b5 + oxygen → 2 a ferricytochrome b5 + a [glycerolipid]-stearidonate + 2 H2O  (CCO-CYTOSOL)
   Genes: 1949

947. no name ENZRXN-23572 (RXN-16336)
   S-adenosyl-L-methionine + a (4E,8E)-sphinga-4,8-dienine ceramide → H+ + a 9-methyl-(4E,8E)-sphinga-4,8-dienine ceramide + S-adenosyl-L-homocysteine  (CCO-CYTOSOL)
   Genes: 143

948. no name ENZRXN0-6515 (PROTEIN-KINASE-RXN)
   a [protein]-(L-serine/L-threonine) + ATP ⇌ a [protein] (L-serine/L-threonine) phosphate + ADP + H+  (CCO-CYTOSOL)
   Genes: 1805 or 1855 or 2233 or 2483 or 5578 or 7756 or 8119

949. no name ENZRXN0-1631 (3.1.3.16-RXN)
   a [protein] (L-serine/L-threonine) phosphate + H2O → phosphate + a [protein]-(L-serine/L-threonine)  (CCO-CYTOSOL)
   Genes: (1868 or 340 or 2416 or 7346 or 2359 or 1786 or 4380 or 5669) and (6047)

950. biotin synthase (r0486)
   biotin ⇌ S0 + dethiobiotin  (CCO-CYTOSOL)
   Genes: 3756

951. biotin synthase (r0491)
   S0 + dethiobiotin + 2 S-adenosyl-L-methionine → 2 2'-deoxyadenosine + biotin + 2 L-methionine  (CCO-CYTOSOL)
   Genes: 7271 or 7272 or 7274

952. no name ENZRXN-19550 (BIOTINLIG-RXN)
   biotin + ATP + a [biotin-carboxyl-carrier protein monomer] → diphosphate + AMP + a biotinylated [BCCP monomer] + H+  (CCO-CYTOSOL)
   Genes: 2345

953. no name ENZRXN-19063 (RXN-12317)
   S-adenosyl-L-methionine + a [phosphatase 2A protein] C-terminal L-leucine → S-adenosyl-L-homocysteine + a [phosphatase 2A protein] C-terminal L-leucine methyl ester  (CCO-CYTOSOL)
   Genes: 5361

954. no name ENZRXN-19068 (RXN-12322)
   H2O + a [phosphatase 2A protein] C-terminal L-leucine methyl ester → a [phosphatase 2A protein] C-terminal L-leucine + H+ + methanol  (CCO-CYTOSOL)
   Genes: 2955